DNA replication in Etheostoma spectabile

Class: Genetic information processing. Proteins placed by automatic annotation (unreviewed entries).

Member: ribonucleoside-diphosphate reductase (EC 1.17.4.1). Genes: FQN60_000927 (A0A5J5D6B3)
  a 2'-deoxyribonucleoside 5'-diphosphate + [thioredoxin]-disulfide + H2O = a ribonucleoside 5'-diphosphate + [thioredoxin]-dithiol [RHEA:23252]
